Pathway: Ribosome - Candidiatus Paracoxiella cheracis
KEGG pathway cchr03010
Organism: Candidiatus Paracoxiella cheracis (Prokaryotes > Bacteria > other Gammaproteobacteria > Paracoxiella)
Projected from a reference pathway through KEGG orthologs, so not all of it need apply to this organism.
Only part of this genome's gene assignments is listed here.
Class: Genetic Information Processing > Translation

Genes:
* rplA (ACJMKR_01230): large subunit ribosomal protein L1 [K02863]
* rplJ (ACJMKR_01235): large subunit ribosomal protein L10 [K02864]
* rplK (ACJMKR_01225): large subunit ribosomal protein L11 [K02867]
* rplM (ACJMKR_09545): 50S ribosomal protein L13 [K02871]
* rplN (ACJMKR_01330): large subunit ribosomal protein L14 [K02874]
* rplO (ACJMKR_01375): large subunit ribosomal protein L15 [K02876]
* rplP (ACJMKR_01315): large subunit ribosomal protein L16 [K02878]
* rplQ (ACJMKR_01410): large subunit ribosomal protein L17 [K02879]
* rplR (ACJMKR_01360): large subunit ribosomal protein L18 [K02881]
* rplT (ACJMKR_02945): large subunit ribosomal protein L20 [K02887]
* rplV (ACJMKR_01305): large subunit ribosomal protein L22 [K02890]
* rplW (ACJMKR_01290): large subunit ribosomal protein L23 [K02892]
* rplX (ACJMKR_01335): large subunit ribosomal protein L24 [K02895]
* rpmA (ACJMKR_09850): large subunit ribosomal protein L27 [K02899]
* rpmB (ACJMKR_01575): large subunit ribosomal protein L28 [K02902]
* rpmC (ACJMKR_01320): large subunit ribosomal protein L29 [K02904]
* rplC (ACJMKR_01280): large subunit ribosomal protein L3 [K02906]
* rpmD (ACJMKR_01370): large subunit ribosomal protein L30 [K02907]
* rpmE (ACJMKR_03760): large subunit ribosomal protein L31 [K02909]
* rpmF (ACJMKR_05910): large subunit ribosomal protein L32 [K02911]
* rpmG (ACJMKR_01570): large subunit ribosomal protein L33 [K02913]
* rpmH (ACJMKR_00165): large subunit ribosomal protein L34 [K02914]
* rpmI (ACJMKR_02950): large subunit ribosomal protein L35 [K02916]
* rpmJ (ACJMKR_01385): large subunit ribosomal protein L36 [K02919]
* rplE (ACJMKR_01340): large subunit ribosomal protein L5 [K02931]
* rplL (ACJMKR_01240): large subunit ribosomal protein L7/L12 [K02935]
* rplI (ACJMKR_07115): large subunit ribosomal protein L9 [K02939]
* rpsA (ACJMKR_04135): small subunit ribosomal protein S1 [K02945]
* rpsK (ACJMKR_01395): small subunit ribosomal protein S11 [K02948]
* rpsL (ACJMKR_01255): small subunit ribosomal protein S12 [K02950]
* rpsM (ACJMKR_01390): small subunit ribosomal protein S13 [K02952]
* rpsN (ACJMKR_01345): small subunit ribosomal protein S14 [K02954]
* rpsO (ACJMKR_07210): small subunit ribosomal protein S15 [K02956]
* rpsQ (ACJMKR_01325): small subunit ribosomal protein S17 [K02961]
* rpsR (ACJMKR_07125): small subunit ribosomal protein S18 [K02963]
* rpsS (ACJMKR_01300): small subunit ribosomal protein S19 [K02965]
* rpsU (ACJMKR_10005): small subunit ribosomal protein S21 [K02970]
* rpsC (ACJMKR_01310): small subunit ribosomal protein S3 [K02982]
* rpsD (ACJMKR_01400): small subunit ribosomal protein S4 [K02986]
* rpsE (ACJMKR_01365): small subunit ribosomal protein S5 [K02988]
* rpsF (ACJMKR_07130): small subunit ribosomal protein S6 [K02990]
* rpsG (ACJMKR_01260): small subunit ribosomal protein S7 [K02992]
* rpsH (ACJMKR_01350): small subunit ribosomal protein S8 [K02994]
* rpsI (ACJMKR_09540): small subunit ribosomal protein S9 [K02996]
